Lipid metabolism > lipid degradation > phospholipase activities > phospholipase A2 activities > phospholipase A2 (pPLA2-III)
Brassica rapa, MapMan bin assignment (PLAZA 5.0)

Identifier: 5.7.2.2.4
Parent bin: Lipid metabolism > lipid degradation > phospholipase activities > phospholipase A2 activities

Genes assigned to this bin (7):
BraA05t19679Z, BraA09t40249Z, BraA03t11432Z, BraA09t40909Z, BraA07t29913Z, BraA01t00784Z, BraA04t15740Z
